Chlorella Ohadii GEM (fayazsoleymani/c_ohadii_GEM): Fatty acid elongation
Organism: Chlorella ohadii
4 reactions and 10 genes.

1. very-long-chain-(3R)-3-hydroxyacyl-CoA:NADP+ oxidoreductase
   Very-long-chain (3R)-3-hydroxyacyl-CoA + NADP+ => Very-long-chain 3-oxoacyl-CoA + H+ + NADPH  (endoplasmicReticulum)
   Genes: KAI7841591.1 or KAI7845568.1 or KAI7844061.1 or KAI7845572.1 or KAI7845748.1 or KAI7845749.1

2. very-long-chain acyl-CoA:malonyl-CoA C-acyltransferase (decarboxylating)
   Very-long-chain 3-oxoacyl-CoA + CO2 + coenzyme A => Very-long-chain acyl-CoA + malonyl-CoA  (endoplasmicReticulum)
   Genes: KAI7840225.1

3. very-long-chain acyl-CoA:NADP+ oxidoreductase
   Very-long-chain acyl-CoA + NADP+ => Very-long-chain trans-2,3-dehydroacyl-CoA + H+ + NADPH  (endoplasmicReticulum)
   Genes: KAI7842525.1

4. very-long-chain (3R)-3-hydroxyacyl-CoA hydro-lyase
   Very-long-chain trans-2,3-dehydroacyl-CoA + H2O => Very-long-chain (3R)-3-hydroxyacyl-CoA  (endoplasmicReticulum)
   Genes: KAI7840075.1 or KAI7842983.1